Organism: Candidatus Nanohalobia archaeon BNXNv, genome GCA_029232205.1 (Other_Archaea); 3 of 23 orthologous groups of one pathway present.

- PheA, Chorismate mutase (COG1605; EC 5.4.99.5): HBNXNv_0070 (WEL22931.1, 92 aa)
  chorismate = prephenate
- PheA2, Prephenate dehydratase (COG0077; EC 4.2.1.51): HBNXNv_0067 (WEL22928.1, 259 aa)
  prephenate + H(+) = 3-phenylpyruvate + CO2 + H2O
- TyrA, Prephenate dehydrogenase (COG0287; EC 1.3.1.12): HBNXNv_0069 (WEL22930.1, 284 aa)
  prephenate + NAD(+) = 3-(4-hydroxyphenyl)pyruvate + CO2 + NADH
Not found in this genome: AroGA (COG2876), AroG1 (COG0722), AroG2 (COG3200), AroB (COG0337), AroD (COG0710), AroQ (COG0757), AroE (COG0169), AroK (COG0703), AroK2 (COG1685), AroA (COG0128), AroC (COG0082), AroH (COG4401), TrpE (COG0147), PabA (COG0512), TrpD (COG0547), TrpF (COG0135), TrpC (COG0134), TrpA (COG0159), TrpB (COG0133), TrpB2 (COG1350)

Pathway or system: Aromatic amino acid biosynthesis.
